Alanine and Aspartate Metabolism in Desulfotomaculum arcticum DSM 17038
Subsystem of EMBL GEMs Desulfotomaculum arcticum DSM 17038, a genome-scale metabolic model of Desulfotomaculum arcticum DSM 17038. It holds 8 reactions and 14 genes.
The model file names no subsystems; reactions are grouped by the subsystem or pathway that their identifiers have in BiGG, VMH, KEGG or MetaCyc, so a group may be only a fragment of its pathway.

1. Alanine racemase, EC 5.1.1.1
   L-Alanine ⇌ D-Alanine  (cytosol)
   Genes: WP_092473305.1

2. L-alanine transaminase, EC 2.6.1.2
   2-Oxoglutarate + L-Alanine ⇌ L-Glutamate + Pyruvate  (cytosol)
   Genes: WP_092470784.1 or WP_092472171.1

3. Aspartate transaminase, EC 2.6.1.1
   2-Oxoglutarate + L-Aspartate ⇌ L-Glutamate + Oxaloacetate  (cytosol)
   Genes: WP_092470092.1 or WP_092470093.1 or WP_092472395.1 or WP_092473745.1 or WP_092473960.1

4. E L-alanine-alpha-keto acid aminotransferase, EC 2.6.1.12
   L-Alanine + Oxaloacetate ⇌ L-Aspartate + Pyruvate  (cytosol)
   Genes: WP_092472507.1

5. Asparagine synthase (glutamine-hydrolysing), EC 6.3.5.4
   L-Aspartate + ATP + L-Glutamine + H2O → AMP + L-Asparagine + L-Glutamate + H+ + Diphosphate  (cytosol)
   Genes: WP_092468063.1

6. L-asparaginase, EC 3.5.1.38
   L-Asparagine + H2O → L-Aspartate + Ammonium  (cytosol)
   Genes: WP_092472188.1

7. L-aspartate oxidase, EC 1.4.3.2
   L-Aspartate + H2O + O2 → Hydrogen peroxide + Ammonium + Oxaloacetate  (cytosol)
   Genes: WP_092470267.1 or WP_092472093.1

8. L-aspartase, EC 4.3.1.1
   L-Aspartate → Fumarate + Ammonium  (cytosol)
   Genes: WP_092471626.1

Genes: WP_092473305.1, WP_092470784.1, WP_092472171.1, WP_092472188.1, WP_092468063.1, WP_092470267.1, WP_092472093.1, WP_092471626.1, WP_092470092.1, WP_092470093.1, WP_092472395.1, WP_092473745.1, WP_092473960.1, WP_092472507.1